Organism: Coleophoma cylindrospora. Proteins placed by automatic annotation (unreviewed entries).

Member: succinate-semialdehyde dehydrogenase (NAD(+)) (EC 1.2.1.24); succinate-semialdehyde dehydrogenase [NAD(P)(+)] (EC 1.2.1.16); succinate-semialdehyde dehydrogenase (NADP(+)) (EC 1.2.1.79). Genes: BP6252_03677 (A0A3D8S894)
  succinate semialdehyde + NAD(+) + H2O = succinate + NADH + 2 H(+) [RHEA:13217]
  succinate semialdehyde + NADP(+) + H2O = succinate + NADPH + 2 H(+) [RHEA:13213]

Pathway: 4-aminobutanoate degradation (amino-acid degradation) in Coleophoma cylindrospora.
